IMP biosynthesis via de novo pathway in Phaeodactylibacter xiamenensis

Class: Purine metabolism. Proteins placed by automatic annotation (unreviewed entries).

Sub-pathway: IMP from 5-formamido-1-(5-phospho-D-ribosyl)imidazole-4-carboxamide
Step 1 of 1: IMP cyclohydrolase (EC 3.5.4.10); phosphoribosylaminoimidazolecarboxamide formyltransferase (EC 2.1.2.3). Genes: purH (IX84_03610, A0A098SA57)
  IMP + H2O = 5-formamido-1-(5-phospho-D-ribosyl)imidazole-4-carboxamide [RHEA:18445]
  (6R)-10-formyltetrahydrofolate + 5-amino-1-(5-phospho-beta-D-ribosyl)imidazole-4-carboxamide = 5-formamido-1-(5-phospho-D-ribosyl)imidazole-4-carboxamide + (6S)-5,6,7,8-tetrahydrofolate [RHEA:22192]

Sub-pathway: N(1)-(5-phospho-D-ribosyl)glycinamide from 5-phospho-alpha-D-ribose 1-diphosphate
Step 2 of 2: phosphoribosylamine--glycine ligase (EC 6.3.4.13). Genes: purD (IX84_30670, A0A098RYQ2)
  5-phospho-beta-D-ribosylamine + glycine + ATP = N(1)-(5-phospho-beta-D-ribosyl)glycinamide + ADP + phosphate + H(+) [RHEA:17453]

Sub-pathway: N(2)-formyl-N(1)-(5-phospho-D-ribosyl)glycinamide from N(1)-(5-phospho-D-ribosyl)glycinamide (10-formyl THF route)
Step 1 of 1: phosphoribosylglycinamide formyltransferase 1 (EC 2.1.2.2). Genes: purN (IX84_04165, A0A098S8W8)
  N(1)-(5-phospho-beta-D-ribosyl)glycinamide + (6R)-10-formyltetrahydrofolate = N(2)-formyl-N(1)-(5-phospho-beta-D-ribosyl)glycinamide + (6S)-5,6,7,8-tetrahydrofolate + H(+) [RHEA:15053]

Sub-pathway: 5-amino-1-(5-phospho-D-ribosyl)imidazole from N(2)-formyl-N(1)-(5-phospho-D-ribosyl)glycinamide
Step 1 of 2: phosphoribosylformylglycinamidine synthase (EC 6.3.5.3). Genes: purL (IX84_03045, A0A098SCF4)
  N(2)-formyl-N(1)-(5-phospho-beta-D-ribosyl)glycinamide + L-glutamine + ATP + H2O = 2-formamido-N(1)-(5-O-phospho-beta-D-ribosyl)acetamidine + L-glutamate + ADP + phosphate + H(+) [RHEA:17129]
Step 2 of 2: phosphoribosylformylglycinamidine cyclo-ligase (EC 6.3.3.1). Genes: IX84_16060 (A0A098S5U0)
  2-formamido-N(1)-(5-O-phospho-beta-D-ribosyl)acetamidine + ATP = 5-amino-1-(5-phospho-beta-D-ribosyl)imidazole + ADP + phosphate + H(+) [RHEA:23032]

Sub-pathway: 5-amino-1-(5-phospho-D-ribosyl)imidazole-4-carboxylate from 5-amino-1-(5-phospho-D-ribosyl)imidazole (N5-CAIR route)
Step 1 of 2: 5-(carboxyamino)imidazole ribonucleotide synthase (EC 6.3.4.18). Genes: purK (IX84_22620, A0A098S258)
  5-amino-1-(5-phospho-beta-D-ribosyl)imidazole + hydrogencarbonate + ATP = 5-carboxyamino-1-(5-phospho-D-ribosyl)imidazole + ADP + phosphate + 2 H(+) [RHEA:19317]
Step 2 of 2: 5-(carboxyamino)imidazole ribonucleotide mutase (EC 5.4.99.18). Genes: purE (IX84_01010, A0A098SFB1)
  5-carboxyamino-1-(5-phospho-D-ribosyl)imidazole + H(+) = 5-amino-1-(5-phospho-D-ribosyl)imidazole-4-carboxylate [RHEA:13193]

Sub-pathway: 5-amino-1-(5-phospho-D-ribosyl)imidazole-4-carboxamide from 5-amino-1-(5-phospho-D-ribosyl)imidazole-4-carboxylate
Step 1 of 2: phosphoribosylaminoimidazolesuccinocarboxamide synthase (EC 6.3.2.6). Genes: purC (IX84_30590, A0A098RZI6)
  5-amino-1-(5-phospho-D-ribosyl)imidazole-4-carboxylate + L-aspartate + ATP = (2S)-2-[5-amino-1-(5-phospho-beta-D-ribosyl)imidazole-4-carboxamido]succinate + ADP + phosphate + 2 H(+) [RHEA:22628]
Step 2 of 2: adenylosuccinate lyase (EC 4.3.2.2). Genes: IX84_19150 (A0A098S6T4)
  (2S)-2-[5-amino-1-(5-phospho-beta-D-ribosyl)imidazole-4-carboxamido]succinate = 5-amino-1-(5-phospho-beta-D-ribosyl)imidazole-4-carboxamide + fumarate [RHEA:23920]
  N(6)-(1,2-dicarboxyethyl)-AMP = fumarate + AMP [RHEA:16853]

Sub-pathway: formate from 10-formyl-5,6,7,8-tetrahydrofolate
Step 1 of 1: formyltetrahydrofolate deformylase (EC 3.5.1.10). Genes: purU (IX84_20615, A0A098S3Z2)
  (6R)-10-formyltetrahydrofolate + H2O = (6S)-5,6,7,8-tetrahydrofolate + formate + H(+) [RHEA:19833]
